Organism: Ostreococcus lucimarinus
Source: MapMan bin assignment (Mercator4 X4, Ensembl Plants 39)

MATE family (9):
- OSTLU_16054 (MOP(MATE) family transporter: multidrug efflux)
- OSTLU_27967 (MOP(MATE) family transporter: multidrug efflux)
- OSTLU_28091 (MOP(MATE) family transporter)
- OSTLU_28350 (MOP(MATE) family transporter: multidrug efflux)
- OSTLU_2943 (MOP(MATE) family transporter: multidrug efflux)
- OSTLU_31014 (MOP(MATE) family transporter: multidrug efflux)
- OSTLU_31926 (MOP(MATE) family transporter: multidrug efflux)
- OSTLU_3441 (MOP(MATE) family transporter: multidrug efflux)
- OSTLU_47105 (MOP(MATE) family transporter: multidrug efflux)

RFT lipid-linked oligosaccharide transporter (1):
OSTLU_31069

MapMan bin: Solute transport > carrier-mediated transport > MOP superfamily
Identifier: 24.2.4
Parent bin: Solute transport > carrier-mediated transport
Child terms with annotated genes: Solute transport > carrier-mediated transport > MOP superfamily > MATE family (9); Solute transport > carrier-mediated transport > MOP superfamily > RFT lipid-linked oligosaccharide transporter (1)
